Cenpo
Organism: Mus musculus (translated from human by orthology)
Evidence: text mining, prediction, high-throughput screens or automatic expansion of pathway diagrams; not curated as such by hand
Identifier: Q8K015
Protein name: Centromere protein O

Text-mined or predicted regulation:
1. Transcription factors without a cited paper, each regulates transcription of Cenpo: Deaf1, E2f5, Nfe2l1 [ReMap, DoRothEA confidence D]; Egr1, Ets1, Fos, Foxa1, Gata2, Sox2 [PAZAR, DoRothEA confidence D]; Yy1 [ENCODE-proximal]